Biotin metabolism in unclassified Bacteroides (metagenomic species pangenome msp_0293)
Subsystem of Gut microbiome atlas model msp_0293, a genome-scale metabolic model of unclassified Bacteroides (metagenomic species pangenome msp_0293). It holds 5 reactions.
The model file names no subsystems; reactions are grouped by the subsystem or pathway that their identifiers have in BiGG, VMH, KEGG or MetaCyc, so a group may be only a fragment of its pathway.

1. Biotin:CoA ligase (AMP-forming), EC 6.2.1.11, 6.3.4.9, 6.3.4.10, 6.3.4.11, 6.3.4.15
   PPi + Biotinyl-5-AMP → ATP + H+ + BIOT  (cytosol)

2. 7,8-Diaminononanoate:carbon-dioxide cyclo-ligase, EC 6.3.3.3
   ATP + CO2 + 7-8-Diaminononanoate → ADP + Phosphate + 3 H+ + Dethiobiotin  (cytosol)

3. 6-Carboxyhexanoyl-CoA:L-alanine C-carboxyhexanoyltransferase, EC 2.3.1.47
   L-Alanine + H+ + Pimeloyl-CoA → CoA + CO2 + 8-Amino-7-oxononanoate  (cytosol)

4. S-Adenosyl-L-methionine:8-amino-7-oxononanoate aminotransferase, EC 2.6.1.62
   7-8-Diaminononanoate + S-Adenosyl-4-methylthio-2-oxobutanoate → S-Adenosyl-L-methionine + 8-Amino-7-oxononanoate  (cytosol)

5. Biotinyl-5'-AMP:apo-[carboxylase] ligase (AMP-forming), EC 6.3.4.9, 6.3.4.10, 6.3.4.11, 6.3.4.15
   Biotinyl-5-AMP + Apo-[carboxylase] → AMP + Holo-[carboxylase]  (cytosol)